# Cell cycle organisation > mitosis and meiosis > meiotic recombination > DNA strand exchange > RAD51c-XRCC3 accessory DSB repair heterodimer > component RAD51C

Organism: Sorghum bicolor
Source: MapMan bin assignment (PLAZA 5.0)

Genes assigned to this bin (1):
- LOC110434196 (DNA repair protein RAD51 homolog 3)

Identifier: 13.3.5.4.3.1
Parent bin: Cell cycle organisation > mitosis and meiosis > meiotic recombination > DNA strand exchange > RAD51c-XRCC3 accessory DSB repair heterodimer
